2-deoxy-D-ribose 1-phosphate degradation in Aquimarina algicola

Class: Carbohydrate degradation. Proteins placed by automatic annotation (unreviewed entries).

Sub-pathway: D-glyceraldehyde 3-phosphate and acetaldehyde from 2-deoxy-alpha-D-ribose 1-phosphate
Step 2 of 2: deoxyribose-phosphate aldolase (EC 4.1.2.4). Genes: deoC (FHK87_07900, A0A504J9A4)
  2-deoxy-D-ribose 5-phosphate = D-glyceraldehyde 3-phosphate + acetaldehyde [RHEA:12821]
